A KEGG organism pathway
Organism: Rugosibacter aromaticivorans (Prokaryotes > Bacteria > Betaproteobacteria > Rugosibacter)
Projected from a reference pathway through KEGG orthologs, so not all of it need apply to this organism.

## Genes
* PG1C_05525: potassium ABC transporter ATPase [K03767; EC 5.2.1.8]

The pathway described above: Viral life cycle - HIV-1 - Rugosibacter aromaticivorans
KEGG pathway rbu03250
Class: Genetic Information Processing > Information processing in viruses
